One subsystem of EMBL GEMs Lactobacillus composti DSM 18527 JCM 14202, a genome-scale metabolic model of Lactobacillus composti DSM 18527 JCM 14202: 19 reactions and 9 genes.
The model file names no subsystems; reactions are grouped by the subsystem or pathway that their identifiers have in BiGG, VMH, KEGG or MetaCyc, so a group may be only a fragment of its pathway.

1. 4-aminobutyrate transaminase, EC 2.6.1.19
   4-Aminobutanoate + 2-Oxoglutarate => L-Glutamate + Succinic semialdehyde  (cytosol)
   Genes: WP_035452922.1

2. N-acetylglutamate synthase, EC 2.3.1.1
   Acetyl-CoA + L-Glutamate => N-Acetyl-L-glutamate + Coenzyme A + H+  (cytosol)
   Genes: WP_035455498.1

3. Glutamate 5-kinase, EC 2.7.2.11
   ATP + L-Glutamate => ADP + L-Glutamate 5-phosphate  (cytosol)
   Genes: WP_035455434.1

4. Glutamate-5-semialdehyde dehydrogenase, EC 1.2.1.41
   L-Glutamate 5-phosphate + H+ + Nicotinamide adenine dinucleotide phosphate - reduced => L-Glutamate 5-semialdehyde + Nicotinamide adenine dinucleotide phosphate + Phosphate  (cytosol)
   Genes: WP_035455435.1

5. L-glutamate 5-semialdehyde dehydratase (spontaneous)
   L-Glutamate 5-semialdehyde => 1-Pyrroline-5-carboxylate + H+ + H2O  (cytosol)
   Genes: none (spontaneous)

6. Pyrroline-5-carboxylate reductase, EC 1.5.1.2
   1-Pyrroline-5-carboxylate + 2 H+ + Nicotinamide adenine dinucleotide phosphate - reduced => Nicotinamide adenine dinucleotide phosphate + L-Proline  (cytosol)
   Genes: WP_035454066.1 or WP_035454681.1

7. Pyrroline-5-carboxylate reductase(nadh), EC 1.5.99.8
   1-Pyrroline-5-carboxylate + 2 H+ + Nicotinamide adenine dinucleotide - reduced => Nicotinamide adenine dinucleotide + L-Proline  (cytosol)
   Genes: WP_035454066.1 or WP_035454681.1

8. Succinate-semialdehyde dehydrogenase (NAD), EC 1.2.1.24
   H2O + Nicotinamide adenine dinucleotide + Succinic semialdehyde => 2 H+ + Nicotinamide adenine dinucleotide - reduced + Succinate  (cytosol)
   Genes: WP_035452517.1

9. Acetylornithine deacetylase, EC 3.5.1.16
   N2-Acetyl-L-ornithine + H2O => Acetate + Ornithine  (cytosol)

10. Adenosylmethionine decarboxylase, EC 4.1.1.50
   S-Adenosyl-L-methionine + H+ => S-Adenosylmethioninamine + CO2  (cytosol)

11. Spermidine synthase, EC 2.5.1.16
   S-Adenosylmethioninamine + Putrescine => 5-Methylthioadenosine + H+ + Spermidine  (cytosol)

12. 5  methylthioadenosine phosphorylase, EC 2.4.2.28
   5-Methylthioadenosine + Phosphate => Adenine + 5-Methylthio-5-deoxy-D-ribose 1-phosphate  (cytosol)

13. 5-methylthioribose-1-phosphate isomerase, EC 5.3.1.23
   5-Methylthio-5-deoxy-D-ribose 1-phosphate <=> 5-Methylthio-5-deoxy-D-ribulose 1-phosphate  (cytosol)

14. 5-Methylthio-5-deoxy-D-ribulose 1-phosphate dehydratase, EC 4.2.1.109
   5-Methylthio-5-deoxy-D-ribulose 1-phosphate => H2O + 2,3-diketo-5-methylthio-1-phosphopentane  (cytosol)

15. 2,3-diketo-5-methylthio-1-phosphopentane degradation reaction
   H2O + O2 + 2,3-diketo-5-methylthio-1-phosphopentane => Formate + 2 H+ + Phosphate + 2-keto-4-methylthiobutyrate  (cytosol)

16. Agmatinase, EC 3.5.3.11
   Agmatine + H2O => Putrescine + Urea  (cytosol)

17. Putrescine Transaminase, EC 2.6.1.82
   2-Oxoglutarate + Putrescine => 4-Aminobutanal + L-Glutamate  (cytosol)
   Genes: WP_035452922.1

18. Argininosuccinate synthase, EC 6.3.4.5
   L-Aspartate + ATP + L-Citrulline => AMP + N(omega)-(L-Arginino)succinate + H+ + Diphosphate  (cytosol)
   Genes: WP_035450908.1

19. Argininosuccinate lyase, EC 4.3.2.1
   N(omega)-(L-Arginino)succinate <=> L-Arginine + Fumarate  (cytosol)
   Genes: WP_035450910.1

Genes: WP_035452922.1, WP_035455498.1, WP_035450910.1, WP_035450908.1, WP_035455435.1, WP_035455434.1, WP_035454066.1, WP_035454681.1, WP_035452517.1

Subsystem: Arginine and proline metabolism